Organism: Ramlibacter montanisoli. Proteins placed by automatic annotation (unreviewed entries).

Member: acyl phosphate:glycerol-3-phosphate acyltransferase (EC 2.3.1.275). Genes: plsY (HK415_13570, A0A849K8Z6)
  an acyl phosphate + sn-glycerol 3-phosphate = a 1-acyl-sn-glycero-3-phosphate + phosphate [RHEA:34075]
Member: phosphate acyltransferase (EC 2.3.1.274). Genes: plsX (HK415_01935, A0A849K0Y2)
  a fatty acyl-[ACP] + phosphate = an acyl phosphate + holo-[ACP] [RHEA:42292]

Pathway: phospholipid metabolism (lipid metabolism) in Ramlibacter montanisoli.
